EMBL GEMs Alteromonas macleodii ATCC 27126: Transport
Organism: Alteromonas macleodii ATCC 27126
55 reactions and 35 genes.
The model file names no subsystems; reactions are grouped by the subsystem or pathway that their identifiers have in BiGG, VMH, KEGG or MetaCyc, so a group may be only a fragment of its pathway.

1. 2 Phosphoglycolate transport inout via proton symport
   H+ [extracellular space] + 2-Phosphoglycolate [extracellular space] ⇌ 2-Phosphoglycolate [cytosol] + H+ [cytosol]

2. Adenosine transport in via proton symport
   Adenosine [extracellular space] + H+ [extracellular space] → Adenosine [cytosol] + H+ [cytosol]
   Genes: VYL93_RS15795

3. Agmatine/putrescine antiporter (periplasm)
   Putrescine [cytosol] + Agmatine [periplasm] ⇌ Agmatine [cytosol] + Putrescine [periplasm]
   Genes: VYL93_RS16650

4. L-arabinose transport via proton symport
   L-Arabinose [extracellular space] + H+ [extracellular space] ⇌ L-Arabinose [cytosol] + H+ [cytosol]
   Genes: VYL93_RS14005

5. L aspartate reversible transport via proton symport
   L-Aspartate [extracellular space] + H+ [extracellular space] ⇌ L-Aspartate [cytosol] + H+ [cytosol]
   Genes: VYL93_RS05200

6. Cadminum transport out via antiport
   Cadmium [cytosol] + H+ [extracellular space] + Potassium [extracellular space] → H+ [cytosol] + Potassium [cytosol] + Cadmium [extracellular space]
   Genes: VYL93_RS13655

7. Citrate transport in via Ni complex
   Citrate [extracellular space] + H+ [extracellular space] + Nickel [extracellular space] → Citrate [cytosol] + H+ [cytosol] + Nickel [cytosol]

8. Copper export via ATPase, EC 3.6.3.4
   ATP [cytosol] + Cu2+ [cytosol] + H2O [cytosol] → ADP [cytosol] + H+ [cytosol] + Phosphate [cytosol] + Cu2+ [extracellular space]
   Genes: merP

9. Cytidine transport in via proton symport
   Cytidine [extracellular space] + H+ [extracellular space] → Cytidine [cytosol] + H+ [cytosol]
   Genes: VYL93_RS15795

10. D-alanine transport via proton symport
   D-Alanine [extracellular space] + H+ [extracellular space] ⇌ D-Alanine [cytosol] + H+ [cytosol]
   Genes: VYL93_RS05420 or VYL93_RS01135

11. Dodecanoate transport via proton symport
   Dodecanoate (n-C12:0) [periplasm] + H+ [periplasm] → Dodecanoate (n-C12:0) [cytosol] + H+ [cytosol]
   Genes: VYL93_RS00135

12. D-serine transport via proton symport
   H+ [extracellular space] + D-Serine [extracellular space] ⇌ H+ [cytosol] + D-Serine [cytosol]
   Genes: VYL93_RS01135

13. 1-deoxy-d-xyluose transport
   1-deoxy-D-xylulose [extracellular space] ⇌ 1-deoxy-D-xylulose [periplasm]

14. Iron (II) transport via ABC system
   ATP [cytosol] + H2O [cytosol] + Fe2+ [extracellular space] → ADP [cytosol] + Fe2+ [cytosol] + H+ [cytosol] + Phosphate [cytosol]
   Genes: VYL93_RS07705 and VYL93_RS13855

15. Iron (III) transport via ABC system, EC 3.6.3.30
   ATP [cytosol] + H2O [cytosol] + Fe3+ [extracellular space] → ADP [cytosol] + Fe3+ [cytosol] + H+ [cytosol] + Phosphate [cytosol]
   Genes: VYL93_RS07705 and VYL93_RS13855

16. Formate transport in via proton symport
   Formate [extracellular space] + H+ [extracellular space] → Formate [cytosol] + H+ [cytosol]
   Genes: VYL93_RS05255

17. D-fructose transport via PEP:Pyr PTS
   Phosphoenolpyruvate [cytosol] + D-Fructose [extracellular space] → D-Fructose 1-phosphate [cytosol] + Pyruvate [cytosol]
   Genes: ptsN

18. D-fructose transport in via proton symport (periplasm)
   D-Fructose [periplasm] + H+ [periplasm] → D-Fructose [cytosol] + H+ [cytosol]
   Genes: VYL93_RS12900

19. D galactose transport in via proton symport
   D-Galactose [extracellular space] + H+ [extracellular space] → D-Galactose [cytosol] + H+ [cytosol]
   Genes: VYL93_RS14020 or VYL93_RS14005

20. D-galacturonate transport via proton symport, reversible
   D-Galacturonate [extracellular space] + H+ [extracellular space] ⇌ D-Galacturonate [cytosol] + H+ [cytosol]
   Genes: VYL93_RS08155

21. D-gluconate transport via proton symport, reversible
   D-Gluconate [extracellular space] + H+ [extracellular space] ⇌ D-Gluconate [cytosol] + H+ [cytosol]
   Genes: VYL93_RS15915

22. D-glucuronate transport via proton symport, reversible
   D-Glucuronate [extracellular space] + H+ [extracellular space] ⇌ D-Glucuronate [cytosol] + H+ [cytosol]
   Genes: VYL93_RS08155

23. L glutamate transport via proton symport  reversible
   L-Glutamate [extracellular space] + H+ [extracellular space] ⇌ L-Glutamate [cytosol] + H+ [cytosol]
   Genes: VYL93_RS05200 or VYL93_RS04420

24. Na+/glutamate symport
   L-Glutamate [extracellular space] + Sodium [extracellular space] → L-Glutamate [cytosol] + Sodium [cytosol]
   Genes: VYL93_RS05200 or VYL93_RS04420

25. Glycine betaine transport via proton symport, reversible
   Glycine betaine [extracellular space] + H+ [extracellular space] ⇌ Glycine betaine [cytosol] + H+ [cytosol]

26. Hexadecanoate transport via proton symport
   H+ [extracellular space] + Hexadecanoate (n-C16:0) [extracellular space] → H+ [cytosol] + Hexadecanoate (n-C16:0) [cytosol]
   Genes: VYL93_RS13745

27. Hexadecanoate transport via proton symport
   H+ [periplasm] + Hexadecanoate (n-C16:0) [periplasm] → H+ [cytosol] + Hexadecanoate (n-C16:0) [cytosol]
   Genes: VYL93_RS05960 or VYL93_RS13745

28. Inositol transport in via proton symport
   H+ [extracellular space] + Myo-Inositol [extracellular space] ⇌ H+ [cytosol] + Myo-Inositol [cytosol]

29. Potassium transport via uniport (facilitated diffusion)
   Potassium [extracellular space] → Potassium [cytosol]
   Genes: WP_041693806.1

30. Malate HNa lactate antiporter
   L-Lactate [cytosol] + Sodium [cytosol] + 2 H+ [extracellular space] + L-Malate [extracellular space] → 2 H+ [cytosol] + L-Malate [cytosol] + L-Lactate [extracellular space] + Sodium [extracellular space]
   Genes: nhaC

31. Maltotriose transport via ABC system, EC 3.6.3
   ATP [cytosol] + H2O [cytosol] + Maltotriose [extracellular space] → ADP [cytosol] + H+ [cytosol] + Maltotriose [cytosol] + Phosphate [cytosol]

32. MAN1P transport inout via proton symport
   H+ [extracellular space] + D-Mannose 1-phosphate [extracellular space] ⇌ H+ [cytosol] + D-Mannose 1-phosphate [cytosol]

33. Magnesium transport in/out via permease (no H+)
   Magnesium [extracellular space] → Magnesium [cytosol]
   Genes: mgtE

34. Manganese transport in via proton symport
   H+ [extracellular space] + Mn2+ [extracellular space] → H+ [cytosol] + Mn2+ [cytosol]
   Genes: VYL93_RS17055

35. NADH: quinone oxidoreductas, NQR-type
   4 H+ [cytosol] + Sodium [cytosol] + NADH [cytosol] + Ubiquinone-8 [cytosol] → NAD+ [cytosol] + Ubiquinol-8 [cytosol] + 3 H+ [periplasm] + Sodium [periplasm]
   Genes: nqrF and nqrE and VYL93_RS15865 and VYL93_RS15860 and VYL93_RS15855 and VYL93_RS15850

36. Ammonia ireversible transport (periplasm)
   H+ [periplasm] + Ammonium [periplasm] → H+ [cytosol] + Ammonium [cytosol]
   Genes: VYL93_RS10700

37. Nitrate transport in via nitrite antiport
   Nitrite [cytosol] + Nitrate [extracellular space] → Nitrate [cytosol] + Nitrite [extracellular space]

38. O-antigen unit (O5) translocase
   H+ [periplasm] + Undecaprenyl diphosphate galactose-rhamnose-mannose-abequose-acetyl [cytosol] → H+ [cytosol] + Undecaprenyl diphosphate galactose-rhamnose-mannose-abequose-acetyl [periplasm]

39. O-antigen unit (O5) translocase
   Undecaprenyl diphosphate galactose-rhamnose-mannose-abequose-acetyl [periplasm] → Undecaprenyl diphosphate galactose-rhamnose-mannose-abequose-acetyl [extracellular space]

40. Octadecanoate transport via proton symport
   H+ [extracellular space] + Octadecanoate (n-C18:0) [extracellular space] → H+ [cytosol] + Octadecanoate (n-C18:0) [cytosol]
   Genes: VYL93_RS13745

41. Octadecanoate transport via proton symport
   H+ [periplasm] + Octadecanoate (n-C18:0) [periplasm] → H+ [cytosol] + Octadecanoate (n-C18:0) [cytosol]
   Genes: VYL93_RS08025

42. Octadecenoate transport via proton symport
   H+ [periplasm] + Octadecenoate (n-C18:1) [periplasm] → H+ [cytosol] + Octadecenoate (n-C18:1) [cytosol]
   Genes: VYL93_RS08025

43. Phosphate transport in/out via three Na+ symporter
   3 Sodium [extracellular space] + Phosphate [extracellular space] → 3 Sodium [cytosol] + Phosphate [cytosol]
   Genes: VYL93_RS15700

44. Raffinose transport in via proton symport
   H+ [extracellular space] + Raffinose [extracellular space] → H+ [cytosol] + Raffinose [cytosol]

45. Sulfate transport in via proton symport
   H+ [extracellular space] + Sulfate [extracellular space] → H+ [cytosol] + Sulfate [cytosol]
   Genes: VYL93_RS09520

46. Sulfur diffusion
   Sulfur [extracellular space] ⇌ Sulfur [cytosol]
   Genes: none (spontaneous)

47. Thymidine transport in via proton symport
   H+ [extracellular space] + Thymidine [extracellular space] → H+ [cytosol] + Thymidine [cytosol]
   Genes: VYL93_RS15795

48. Trehalose  transport via ABC system
   ATP [cytosol] + H2O [cytosol] + Trehalose [extracellular space] → ADP [cytosol] + H+ [cytosol] + Phosphate [cytosol] + Trehalose [cytosol]

49. Tetradecanoate transport via proton symport
   H+ [extracellular space] + Tetradecanoate (n-C14:0) [extracellular space] → H+ [cytosol] + Tetradecanoate (n-C14:0) [cytosol]
   Genes: VYL93_RS13745

50. Tetradecanoate transport via proton symport
   H+ [periplasm] + Tetradecanoate (n-C14:0) [periplasm] → H+ [cytosol] + Tetradecanoate (n-C14:0) [cytosol]
   Genes: VYL93_RS00135

51. Xanthine transport in via proton symport
   H+ [extracellular space] + Xanthine [extracellular space] → H+ [cytosol] + Xanthine [cytosol]
   Genes: VYL93_RS04975

52. D-xylose transport in via proton symport
   H+ [extracellular space] + D-Xylose [extracellular space] → H+ [cytosol] + D-Xylose [cytosol]
   Genes: VYL93_RS14005

53. Zinc transport out via antiport
   Zinc [cytosol] + H+ [extracellular space] + Potassium [extracellular space] → H+ [cytosol] + Potassium [cytosol] + Zinc [extracellular space]
   Genes: VYL93_RS13655

54. Citrate transport in via Co complex
   Citrate [extracellular space] + Co2+ [extracellular space] + H+ [extracellular space] → Citrate [cytosol] + Co2+ [cytosol] + H+ [cytosol]

55. Cobalt (Co+2) transport via diffusion (extracellular to cytoplasm)
   Co2+ [cytosol] ⇌ Co2+ [extracellular space]